RNA processing > RNA modification > tRNA methylation > TRM7-TRM732/TRM734 tRNA cytidine/guanosine-methyltransferase complex > component TRM734
Hordeum vulgare, MapMan bin assignment (PLAZA 5.0)

Identifier: 16.5.7.2.3
Parent bin: RNA processing > RNA modification > tRNA methylation > TRM7-TRM732/TRM734 tRNA cytidine/guanosine-methyltransferase complex

Genes assigned to this bin (1):
- Horvu_MOREX_4H01G540700
